Organism: Rattus norvegicus (translated from human by orthology)

Regulation collected from pathway and interaction resources:
1. A0A0G2JSI8 regulates transcription of [this gene product] [HTRIdb; PMID 20610535]
2. Binding partners, no direction known: Cmtm5 [HINT, HuRI; PMID 33961781]

Target: Tlcd4
Identifier: D4AAE5